Organism: Metabacillus litoralis. Proteins placed by automatic annotation (unreviewed entries).

Sub-pathway: menaquinol from 1,4-dihydroxy-2-naphthoate
Step 1 of 2: 1,4-dihydroxy-2-naphthoate polyprenyltransferase (EC 2.5.1.74). Genes: menA (A6K24_10605, A0A179SQA7), menA (A6K24_14520, A0A179T3V2), menA (FS935_22155, A0A5C6V8G5)
  an all-trans-polyprenyl diphosphate + 1,4-dihydroxy-2-naphthoate + H(+) = a 2-demethylmenaquinol + CO2 + diphosphate [RHEA:26478]
Step 2 of 2: demethylmenaquinone methyltransferase (EC 2.1.1.163). Genes: menG (A6K24_21720, A0A179T1B0), menG (FS935_03615, A0A5C6WBQ9)
  a 2-demethylmenaquinol + S-adenosyl-L-methionine = a menaquinol + S-adenosyl-L-homocysteine + H(+) [RHEA:42640]

Not placed at a step:
Member: o-succinylbenzoate synthase (EC 4.2.1.113). Genes: menC (A6K24_14550, A0A179T8H4), menC (FS935_22185, A0A5C6V7U2)
  (1R,6R)-6-hydroxy-2-succinyl-cyclohexa-2,4-diene-1-carboxylate = 2-succinylbenzoate + H2O [RHEA:10196]
Member: o-succinylbenzoate--CoA ligase (EC 6.2.1.26). Genes: menE (A6K24_14545, A0A179T8H5), menE (FS935_22180, A0A5C6V7S9)
  2-succinylbenzoate + ATP + CoA = 2-succinylbenzoyl-CoA + AMP + diphosphate [RHEA:17009]
Member: isochorismate synthase (EC 5.4.4.2). Genes: menF (A6K24_14525, A0A179T5Y2), menF (FS935_22160, A0A5C6VE36)
  chorismate = isochorismate [RHEA:18985]
Member: 2-succinyl-5-enolpyruvyl-6-hydroxy-3-cyclohexene-1-carboxylic-acid synthase (EC 2.2.1.9). Genes: menD (A6K24_14530, A0A179T6A7), menD (FS935_22165, A0A5C6V8F4)
  isochorismate + 2-oxoglutarate + H(+) = 5-enolpyruvoyl-6-hydroxy-2-succinyl-cyclohex-3-ene-1-carboxylate + CO2 [RHEA:25593]
Member: 2-succinyl-6-hydroxy-2,4-cyclohexadiene-1-carboxylate synthase (EC 4.2.99.20). Genes: menH (A6K24_14535, A0A179T5U0), menH (FS935_22170, A0A5C6V9B6)
  5-enolpyruvoyl-6-hydroxy-2-succinyl-cyclohex-3-ene-1-carboxylate = (1R,6R)-6-hydroxy-2-succinyl-cyclohexa-2,4-diene-1-carboxylate + pyruvate [RHEA:25597]
Member: 1,4-dihydroxy-2-naphthoyl-CoA synthase (EC 4.1.3.36). Genes: menB (A6K24_14540, A0A179T4L6), menB (FS935_22175, A0A5C6VA12)
  2-succinylbenzoyl-CoA + H(+) = 1,4-dihydroxy-2-naphthoyl-CoA + H2O [RHEA:26562]

Pathway: menaquinone biosynthesis (quinol/quinone metabolism) in Metabacillus litoralis.
